# Cell cycle organisation > cytokinesis > cell-plate formation

Organism: Chlamydomonas reinhardtii
Source: MapMan bin assignment (PLAZA 5.0)

Cell cycle organisation > cytokinesis > cell-plate formation > protein kinase (alpha-AURORA/AUR) (1):
CHLRE_04g220700v5

Cell cycle organisation > cytokinesis > cell-plate formation > SNARE cell-plate vesicle fusion complex (3):
CHLRE_02g098950v5, CHLRE_02g099000v5, CHLRE_04g225900v5

Cell cycle organisation > cytokinesis > cell-plate formation > cell-plate-SNARE assembly protein (SEC11/KEULE) (1):
CHLRE_11g467699v5

Cell cycle organisation > cytokinesis > cell-plate formation > phragmoplastin (DRP1) (1):
- CHLRE_05g245950v5 (uncharacterized protein)

Identifier: 13.4.2
Parent bin: Cell cycle organisation > cytokinesis
Child terms with annotated genes: Cell cycle organisation > cytokinesis > cell-plate formation > protein kinase (alpha-AURORA/AUR) (1); Cell cycle organisation > cytokinesis > cell-plate formation > SNARE cell-plate vesicle fusion complex (3); Cell cycle organisation > cytokinesis > cell-plate formation > cell-plate-SNARE assembly protein (SEC11/KEULE) (1); Cell cycle organisation > cytokinesis > cell-plate formation > phragmoplastin (DRP1) (1)
